Pathway: Pantothenate and CoA biosynthesis - Kitasatospora purpeofusca
KEGG pathway kpur00770
Organism: Kitasatospora purpeofusca (Prokaryotes > Bacteria > Actinomycetota > Kitasatospora)
The steps and any description are KEGG's general ones. This genome's genes are matched to them by orthology.
Only part of this genome's gene assignments is listed here.
Class: Metabolism > Metabolism of cofactors and vitamins

## Pantothenate biosynthesis, valine/L-aspartate => pantothenate (module M00119, partly present)
1. L-Valine <=> 3-Methyl-2-oxobutanoic acid. L-Valine + 2-Oxoglutarate <=> 3-Methyl-2-oxobutanoic acid + L-Glutamate (R01214, EC 2.6.1.42). Catalysed by branched-chain amino acid aminotransferase: ACFCLZ_14500, ACFCLZ_24605.
2. 3-Methyl-2-oxobutanoic acid => 2-Dehydropantoate. 5,10-Methylenetetrahydrofolate + 3-Methyl-2-oxobutanoic acid + H2O <=> Tetrahydrofolate + 2-Dehydropantoate (R01226, EC 2.1.2.11). Catalysed by 3-methyl-2-oxobutanoate hydroxymethyltransferase: panB (ACFCLZ_11990).
3. 2-Dehydropantoate <=> (R)-Pantoate. Reaction R02472.
4. New starting compound: L-Aspartate => beta-Alanine. L-Aspartate <=> beta-Alanine + CO2 (R00489, EC 4.1.1.11). Catalysed by aspartate 1-decarboxylase: panD (ACFCLZ_21735).
5. (R)-Pantoate + beta-Alanine => Pantothenate. ATP + (R)-Pantoate + beta-Alanine <=> AMP + Diphosphate + Pantothenate (R02473, EC 6.3.2.1). Catalysed by pantoate--beta-alanine ligase: panC (ACFCLZ_21740).

## Further reactions
- Pantetheine 4'-phosphate <=> Dephospho-CoA. ATP + Pantetheine 4'-phosphate <=> Diphosphate + Dephospho-CoA (R03035, EC 2.7.7.3). Catalysed by pantetheine-phosphate adenylyltransferase: coaD (ACFCLZ_14310).
- Pantothenate => D-4'-Phosphopantothenate. ATP + Pantothenate <=> ADP + D-4'-Phosphopantothenate (R03018, EC 2.7.1.33). Catalysed by type I pantothenate kinase: coaA (ACFCLZ_22975).
- 3-Aminopropanal => beta-Alanine. 3-Aminopropanal + NAD+ + H2O <=> beta-Alanine + NADH + H+ (R00904, EC 1.2.1.3). Catalysed by aldehyde dehydrogenase (NAD+): ACFCLZ_10960, ACFCLZ_23565, ACFCLZ_31615.
- Pyruvate => (S)-2-Acetolactate. (S)-2-Acetolactate + CO2 <=> 2 Pyruvate (R00226, EC 2.2.1.6). Catalysed by acetolactate synthase I/III small subunit: ilvN (ACFCLZ_14535).
- (S)-2-Acetolactate => (R)-2,3-Dihydroxy-3-methylbutanoate. (R)-2,3-Dihydroxy-3-methylbutanoate + NADP+ <=> (S)-2-Acetolactate + NADPH + H+ (R04439, EC 1.1.1.86). Catalysed by ketol-acid reductoisomerase: ilvC (ACFCLZ_14530).
- (R)-2,3-Dihydroxy-3-methylbutanoate => 3-Methyl-2-oxobutanoic acid. (R)-2,3-Dihydroxy-3-methylbutanoate <=> 3-Methyl-2-oxobutanoic acid + H2O (R04441, EC 4.2.1.9). Catalysed by dihydroxy-acid dehydratase: ilvD (ACFCLZ_21820).
- 5,6-Dihydrouracil => 3-Ureidopropionate. 5,6-Dihydrouracil + H2O <=> 3-Ureidopropionate (R02269, EC 3.5.2.2). Catalysed by dihydropyrimidinase: hydA (ACFCLZ_30400).
- Pantetheine => Pantetheine 4'-phosphate. ATP + Pantetheine <=> ADP + Pantetheine 4'-phosphate (R02971, EC 2.7.1.33). Catalysed by type I pantothenate kinase: coaA.
- N-((R)-Pantothenoyl)-L-cysteine => (R)-4'-Phosphopantothenoyl-L-cysteine. ATP + N-((R)-Pantothenoyl)-L-cysteine <=> ADP + (R)-4'-Phosphopantothenoyl-L-cysteine (R04391, EC 2.7.1.33). Catalysed by type I pantothenate kinase: coaA.

## Modules complete in this genome
- Valine/isoleucine biosynthesis, pyruvate => valine / 2-oxobutanoate => isoleucine (M00019)
- Coenzyme A biosynthesis, pantothenate => CoA (M00120)
